Pyridoxal 5'-phosphate salvage in Xenorhabdus poinarii G6

Class: Cofactor metabolism. Proteins placed by automatic annotation (unreviewed entries).

Sub-pathway: pyridoxal 5'-phosphate from pyridoxal
Step 1 of 1: pyridoxal kinase (EC 2.7.1.35). Genes: pdxY (XPG1_1591, A0A068R2Z7)
  pyridoxal + ATP = pyridoxal 5'-phosphate + ADP + H(+) [RHEA:10224]

Sub-pathway: pyridoxal 5'-phosphate from pyridoxine 5'-phosphate
Step 1 of 1: pyridoxal 5'-phosphate synthase (EC 1.4.3.5). Genes: pdxH (XPG1_1589, A0A068R2M1)
  pyridoxine 5'-phosphate + O2 = pyridoxal 5'-phosphate + H2O2 [RHEA:15149]
  pyridoxamine 5'-phosphate + O2 + H2O = pyridoxal 5'-phosphate + H2O2 + NH4(+) [RHEA:15817]
